Galactose metabolism - Rhodococcus oxybenzonivorans
KEGG pathway roz00052
Organism: Rhodococcus oxybenzonivorans (Prokaryotes > Bacteria > Actinomycetota > Rhodococcus)
Genes are placed on KEGG's reference pathway by orthology. The organism may not use every step.
Only part of this genome's gene assignments is listed here.
Class: Metabolism > Carbohydrate metabolism

Galactose degradation, Leloir pathway, galactose => alpha-D-glucose-1P (module M00632, complete in this genome):
(1) D-Galactose <=> alpha-D-Galactose (R10619, EC 5.1.3.3). Catalysed by aldose 1-epimerase: CBI38_06565.
(2) alpha-D-Galactose => alpha-D-Galactose 1-phosphate. ATP + alpha-D-Galactose <=> ADP + alpha-D-Galactose 1-phosphate (R01092, EC 2.7.1.6). Catalysed by galactokinase: CBI38_23955.
(3) alpha-D-Galactose 1-phosphate + UDP-glucose <=> UDP-alpha-D-galactose + D-Glucose 1-phosphate. UDP-glucose + alpha-D-Galactose 1-phosphate <=> D-Glucose 1-phosphate + UDP-alpha-D-galactose (R00955, EC 2.7.7.12). Catalysed by UDPglucose--hexose-1-phosphate uridylyltransferase: CBI38_23950.
(4) UDP-alpha-D-galactose <=> UDP-glucose. UDP-glucose <=> UDP-alpha-D-galactose (R00291, EC 5.1.3.2). Catalysed by UDP-glucose 4-epimerase: CBI38_07820, CBI38_17265.

Further reactions:
- UDP-alpha-D-galactose <=> UDP-alpha-D-galactofuranose (R00505, EC 5.4.99.9). Catalysed by UDP-galactopyranose mutase: CBI38_02180.
- D-Tagatose 6-phosphate <=> D-Tagatose 1,6-bisphosphate. D-Tagatose 6-phosphate + ATP <=> D-Tagatose 1,6-bisphosphate + ADP (R03236, EC 2.7.1.11). Catalysed by 6-phosphofructokinase 2: CBI38_09490; ATP-dependent phosphofructokinase / diphosphate-dependent phosphofructokinase: CBI38_18380.
- D-Tagatose 6-phosphate <=> D-Tagatose 1,6-bisphosphate. CTP + D-Tagatose 6-phosphate <=> CDP + D-Tagatose 1,6-bisphosphate (R03237, EC 2.7.1.11). Catalysed by 6-phosphofructokinase 2: CBI38_09490.
- D-Tagatose 6-phosphate <=> D-Tagatose 1,6-bisphosphate. UTP + D-Tagatose 6-phosphate <=> UDP + D-Tagatose 1,6-bisphosphate (R03238, EC 2.7.1.11). Catalysed by 6-phosphofructokinase 2: CBI38_09490.
- D-Tagatose 6-phosphate <=> D-Tagatose 1,6-bisphosphate. ITP + D-Tagatose 6-phosphate <=> IDP + D-Tagatose 1,6-bisphosphate (R03239, EC 2.7.1.11). Catalysed by 6-phosphofructokinase 2: CBI38_09490.
- alpha-D-Glucose <=> alpha-D-Glucose 6-phosphate. ATP + alpha-D-Glucose <=> ADP + alpha-D-Glucose 6-phosphate (R01786, EC 2.7.1.2). Catalysed by glucokinase: CBI38_03110, CBI38_12305, CBI38_25390.
- Sucrose => D-Glucose + D-Fructose. Sucrose + H2O <=> D-Fructose + D-Glucose (R00801, EC 3.2.1.20, 3.2.1.26). Catalysed by alpha-glucosidase: CBI38_11005, CBI38_15475; beta-fructofuranosidase: CBI38_15500.
- Raffinose => Melibiose. Raffinose + H2O <=> Melibiose + D-Fructose (R02410, EC 3.2.1.26). Catalysed by beta-fructofuranosidase: CBI38_15500.
- Stachyose => D-Gal alpha 1->6D-Gal alpha 1->6D-Glucose. Stachyose + H2O <=> D-Gal alpha 1->6D-Gal alpha 1->6D-Glucose + D-Fructose (R03635, EC 3.2.1.26). Catalysed by beta-fructofuranosidase: CBI38_15500.
- D-Glucose 1-phosphate <=> UDP-glucose. UTP + D-Glucose 1-phosphate <=> Diphosphate + UDP-glucose (R00289, EC 2.7.7.9). Catalysed by UTP--glucose-1-phosphate uridylyltransferase: CBI38_23135.
- D-Glucose 1-phosphate <=> alpha-D-Glucose 6-phosphate (R00959, EC 5.4.2.2). Catalysed by phosphoglucomutase: CBI38_18710.

Modules complete in this genome:
- Galactose degradation, Leloir pathway, galactose => alpha-D-glucose-1P (M00632)
- UDP-Gal biosynthesis, Gal => UDP-Gal (M00554)
- UDP-Galf biosynthesis, UDP-Glc => UDP-Galf (M01004)
